MapMan bin: Nutrient uptake > nitrogen assimilation > systemic nitrogen signalling > signalling polypeptide (CEPD)
Species: Solanum lycopersicum
Database: MapMan bin assignment (PLAZA 5.0)
Identifier: 25.1.1.3
Parent bin: Nutrient uptake > nitrogen assimilation > systemic nitrogen signalling

Genes assigned to this bin (1):
- LOC101251684 (glutaredoxin-C13)
